Butanoate metabolism - Raoultibacter timonensis
KEGG pathway rts00650
Organism: Raoultibacter timonensis (Prokaryotes > Bacteria > Actinomycetota > Raoultibacter)
The steps and any description are KEGG's general ones. This genome's genes are matched to them by orthology.
Class: Metabolism > Carbohydrate metabolism

Reactions
* L-Glutamate => 4-Aminobutanoate. L-Glutamate <=> 4-Aminobutanoate + CO2 (R00261, EC 4.1.1.15). Catalysed by glutamate decarboxylase: gadB (CE91St31_30330).
* Pyruvate => (S)-2-Acetolactate. (S)-2-Acetolactate + CO2 <=> 2 Pyruvate (R00226, EC 2.2.1.6). Catalysed by acetolactate synthase I/II/III large subunit: ilvB (CE91St31_18800); acetolactate synthase I/III small subunit: CE91St31_18790.
* Pyruvate => Acetyl-CoA. 2 Reduced ferredoxin + Acetyl-CoA + CO2 + 2 H+ <=> 2 Oxidized ferredoxin + Pyruvate + CoA (R01196, EC 1.2.7.1, 1.2.7.11). Catalysed by 2-oxoglutarate/2-oxoacid ferredoxin oxidoreductase subunit alpha: CE91St31_18010; 2-oxoglutarate/2-oxoacid ferredoxin oxidoreductase subunit beta: CE91St31_18000; pyruvate-ferredoxin/flavodoxin oxidoreductase: nifJ2 (CE91St31_21430).
